Organism: Haloferax marinum. Proteins placed by automatic annotation (unreviewed entries).

Sub-pathway: 5-phospho-alpha-D-ribose 1-diphosphate from D-ribose 5-phosphate (route I)
Step 1 of 1: ribose-phosphate diphosphokinase (EC 2.7.6.1). Genes: prs (GJR99_08150, A0A6A8G654)
  D-ribose 5-phosphate + ATP = 5-phospho-alpha-D-ribose 1-diphosphate + AMP + H(+) [RHEA:15609]

Pathway: 5-phospho-alpha-D-ribose 1-diphosphate biosynthesis (metabolic intermediate biosynthesis) in Haloferax marinum.
